Histidine metabolism in Bacteroides fragilis ERR1204056
Subsystem of AGORA2 Bacteroides fragilis ERR1204056, a genome-scale metabolic model of Bacteroides fragilis ERR1204056, version 2.01. It holds 14 reactions and 13 genes.

reaction | equation | compartment | EC | gene rule | PMID
ATPPRT: ATP phosphoribosyltransferase | ATP + 5-Phospho-alpha-D-ribose 1-diphosphate → Diphosphate + 1-(5-Phosphoribosyl)-ATP | cytosol | 2.4.2.17 | ERR1204056.contigs.RAST.CDS.2184 | -
PRATPP: phosphoribosyl-ATP pyrophosphatase | H2O + 1-(5-Phosphoribosyl)-ATP → H+ + Diphosphate + 1-(5-Phosphoribosyl)-AMP | cytosol | 3.6.1.31 | ERR1204056.contigs.RAST.CDS.2021 and ERR1204056.contigs.RAST.CDS.2021 | -
PRAMPC: phosphoribosyl-AMP cyclohydrolase | H2O + 1-(5-Phosphoribosyl)-AMP → 1-(5-Phosphoribosyl)-5-[(5-phosphoribosylamino)methylideneamino]imidazole-4-carboxamide | cytosol | 3.5.4.19 | ERR1204056.contigs.RAST.CDS.2021 and ERR1204056.contigs.RAST.CDS.2021 | -
PRMICI: 1-(5-phosphoribosyl)-5-[(5-phosphoribosylamino)methylideneamino)imidazole-4-carboxamide isomerase | 1-(5-Phosphoribosyl)-5-[(5-phosphoribosylamino)methylideneamino]imidazole-4-carboxamide ⇌ 5-[(5-phospho-1-deoxyribulos-1-ylamino)methylideneamino]-1-(5-phosphoribosyl)imidazole-4-carboxamide | cytosol | 5.3.1.16 | ERR1204056.contigs.RAST.CDS.2023 | -
IG3PS: Imidazole-glycerol-3-phosphate synthase | L-glutamine + 5-[(5-phospho-1-deoxyribulos-1-ylamino)methylideneamino]-1-(5-phosphoribosyl)imidazole-4-carboxamide → 5-Amino-1-(5-Phospho-D-ribosyl)imidazole-4-carboxamide + D-erythro-1-(Imidazol-4-yl)glycerol 3-phosphate + L-glutamate + H+ | cytosol | 2.4.2.- | ERR1204056.contigs.RAST.CDS.2024 and ERR1204056.contigs.RAST.CDS.2022 | -
IGPDH: imidazoleglycerol-phosphate dehydratase | D-erythro-1-(Imidazol-4-yl)glycerol 3-phosphate → H2O + 3-(Imidazol-4-yl)-2-oxopropyl phosphate | cytosol | 4.2.1.19 | ERR1204056.contigs.RAST.CDS.2181 | -
HSTPTr: Histidinol-phosphate aminotransferase (EC 2.6.1.9) | 2-Oxoglutarate + L-Histidinol phosphate ⇌ L-glutamate + 3-(Imidazol-4-yl)-2-oxopropyl phosphate | cytosol | 2.6.1.9 | ERR1204056.contigs.RAST.CDS.2182 and unknown gene | -
HISTP: histidinol-phosphatase | H2O + L-Histidinol phosphate → L-Histidinol + phosphate | cytosol | 3.1.3.15 | ERR1204056.contigs.RAST.CDS.2181 | -
HISTDOX: L-histidinol:NAD+ oxidoreductase | L-Histidinol + NAD+ ⇌ H+ + L-Histidinal + NADH | cytosol | - | ERR1204056.contigs.RAST.CDS.2183 | -
HISTLOX: L-histidinal:NAD+ oxidoreductase | H2O + L-Histidinal + NAD+ → 2 H+ + L-histidine + NADH | cytosol | - | ERR1204056.contigs.RAST.CDS.2183 | -
HISD: Histidase | L-histidine → Ammonium + Urocanate | cytosol | 4.3.1.3 | ERR1204056.contigs.RAST.CDS.2905 | -
URCN: Urocanase | H2O + Urocanate → 4-Imidazolone-5-propanoate | cytosol | 4.2.1.49 | ERR1204056.contigs.RAST.CDS.2909 | -
IZPN: Imidazolonepropionase | 4-Imidazolone-5-propanoate + H2O → N-Formimidoyl-L-glutamate + H+ | cytosol | 3.5.2.7 | ERR1204056.contigs.RAST.CDS.2907 | -
INHINDH: iad[c] amidohydrolase | H2O + Indole-3-acetamide → indole-3-acetate + Ammonium | cytosol | 3.5.1.4 | ERR1204056.contigs.RAST.CDS.2101 or ERR1204056.contigs.RAST.CDS.1113 | -